Path2Models BMID000000140346: Pantothenate and CoA biosynthesis
Organism: Blochmannia floridanus
6 reactions and 12 genes.
The model assigns no subsystems; reactions are grouped by the KEGG pathway of their KEGG reaction, so a group may be only a fragment of its pathway. Arrows are two-way because the pipeline did not curate directions.

1. pyruvate:pyruvate acetaldehydetransferase (decarboxylating) (MNXR392_i), EC 2.2.1.6, 4.1.3.18
   H(+) + 2 pyruvate ⇌ CO(2) + 2-acetyllactate  (intracellular)
   Genes: Bfl592 or Bfl593 or MetaCyc_GHF7_592_MONOMER or MetaCyc_GHF7_593_MONOMER

2. 2,3-Dihydroxy-3-methylbutanoate:NADP+ oxidoreductase (isomerizing) (MNXR3145_i), EC 1.1.1.86
   H(+) + 2-acetyllactate + NADPH ⇌ NADP(+) + 2,3-dihydroxy-3-methylbutanoate  (intracellular)
   Genes: Bfl588 or MetaCyc_GHF7_588_MONOMER

3. 2,3-Dihydroxy-3-methylbutanoate hydro-lyase (MNXR1535_i), EC 4.2.1.9
   2,3-dihydroxy-3-methylbutanoate ⇌ H2O + 3-methyl-2-oxobutanoate  (intracellular)
   Genes: Bfl590 or MetaCyc_GHF7_590_MONOMER

4. L-Valine:2-oxoglutarate aminotransferase (MNXR32586_i), EC 2.6.1.42, 2.6.1.6
   3-methyl-2-oxobutanoate + L-glutamate ⇌ L-valine zwitterion + 2-oxoglutarate  (intracellular)
   Genes: Bfl591 or MetaCyc_GHF7_591_MONOMER

5. CoA:apo-[acyl-carrier-protein] pantetheinephosphotransferase (MNXR35618_i), EC 2.7.8.-, 2.7.8.7
   CoA + apo-[acyl-carrier protein] ⇌ adenosine 3',5'-bisphosphate + holo-[acyl-carrier protein]  (intracellular)
   Genes: Bfl538 or MetaCyc_GHF7_538_MONOMER

6. [Acyl-carrier-protein] 4'-pantetheine-phosphohydrolase (MNXR35616_i), EC 3.1.4.14
   H2O + holo-[acyl-carrier protein] ⇌ apo-[acyl-carrier protein] + D-pantetheine 4'-phosphate  (intracellular)

Genes: Bfl591, MetaCyc_GHF7_591_MONOMER, Bfl590, MetaCyc_GHF7_590_MONOMER, Bfl592, Bfl593, MetaCyc_GHF7_592_MONOMER, MetaCyc_GHF7_593_MONOMER, Bfl538, MetaCyc_GHF7_538_MONOMER, Bfl588, MetaCyc_GHF7_588_MONOMER